Acetyl-CoA biosynthesis in Paxillus rubicundulus Ve08.2h10

Class: Metabolic intermediate biosynthesis. Proteins placed by automatic annotation (unreviewed entries).

Sub-pathway: acetyl-CoA from acetate
Step 1 of 2: acetate kinase (EC 2.7.2.1). Genes: PAXRUDRAFT_133679 (A0A0D0EC35)
  acetate + ATP = acetyl phosphate + ADP [RHEA:11352]
